One subsystem of Gut microbiome atlas model msp_0615, a genome-scale metabolic model of unclassified Oscillospiraceae (metagenomic species pangenome msp_0615): 8 reactions.
The model file names no subsystems; reactions are grouped by the subsystem or pathway that their identifiers have in BiGG, VMH, KEGG or MetaCyc, so a group may be only a fragment of its pathway.

1. L-Tryotophan indole-lyase (deaminating), EC 4.1.99.1
   H2O + L-Tryptophan -> NH3 + Pyruvate + indol  (cytosol)

2. L-Tryptophan:oxygen 2-oxidoreductase(decarboxylating), EC 1.13.12.3
   O2 + L-Tryptophan -> H2O + CO2 + Indole-3-acetamide  (cytosol)

3. Indole-3-acetamide amidohydrolase, EC 3.5.1.4
   H2O + Indole-3-acetamide -> NH3 + Indoleacetate  (cytosol)

4. N-Formylanthranilate amidohydrolase, EC 3.5.1.9
   H2O + Formylanthranilate <-> Formate + H+ + Anthranilate  (cytosol)

5. N-Formyl-L-kynurenine amidohydrolase, EC 3.5.1.9
   H2O + N-Formylkynurenine <-> Formate + H+ + L-Kynurenine  (cytosol)

6. Aryl-formylamine amidohydrolase, EC 3.5.1.9
   H2O + 5-Hydroxy-N-formylkynurenine <-> Formate + H+ + 5-Hydroxykynurenine  (cytosol)

7. Indole-3-acetaldehyde:NAD+ oxidoreductase, EC 1.2.1.3
   H2O + NAD + Indoleacetaldehyde -> NADH + 2 H+ + Indoleacetate  (cytosol)

8. 5-Hydroxyindoleacetaldehyde:NAD+ oxidoreductase, EC 1.2.1.3
   H2O + NAD + 5-Hydroxyindoleacetaldehyde -> NADH + 2 H+ + 5-Hydroxyindoleacetate  (cytosol)

Subsystem: Tryptophan metabolism